1-deoxy-D-xylulose 5-phosphate biosynthesis in Proteiniclasticum ruminis

Class: Metabolic intermediate biosynthesis. Proteins placed by automatic annotation (unreviewed entries).

Sub-pathway: 1-deoxy-D-xylulose 5-phosphate from D-glyceraldehyde 3-phosphate and pyruvate
Step 1 of 1: 1-deoxy-D-xylulose-5-phosphate synthase (EC 2.2.1.7). Genes: dxs (SAMN04488695_101406, A0A1I4Y6P8)
  D-glyceraldehyde 3-phosphate + pyruvate + H(+) = 1-deoxy-D-xylulose 5-phosphate + CO2 [RHEA:12605]
